Abscisic acid homeostasis

Organism: Populus trichocarpa
Source: Plant Reactome R-PTI-9608520; GO: abscisic acid homeostasis (GO:1902265)

Inferred computationally, by protein orthology, from the curated rice pathway; names of forms and residue numbers follow that pathway's proteins.

Parent pathway: Hormone signaling, transport, and metabolism
Sub-pathways:
- Abscisic acid biosynthesis

Participating genes (sub-pathways included) (6): LOC18095516, LOC18098019, LOC18102202, LOC7472358, LOC7487015, LOC7497045